trans, trans-farnesyl diphosphate biosynthesis

Organism: Triticum urartu
Source: WheataCyc enzyme list, placed on PMN pathways by enzyme name (computationally predicted pathway/genome database)

Reaction steps:
1. prenyl diphosphate <=> 3-methylbut-3-en-1-yl diphosphate (EC 5.3.3.2; IPPISOM-RXN)
   enzyme: isopentenyl-diphosphate Delta-isomerase, encoded by TuG1812G0200002440.01, TuG1812G0200003415.01, TuG1812G0100002997.01
2. prenyl diphosphate + 3-methylbut-3-en-1-yl diphosphate => geranyl diphosphate + diphosphate (EC 2.5.1.1; GPPSYN-RXN)
   enzyme: geranyl diphosphate synthase, encoded by TuG1812S0002936500.01
3. geranyl diphosphate + 3-methylbut-3-en-1-yl diphosphate => (2E,6E)-farnesyl diphosphate + diphosphate (EC 2.5.1.10; FPPSYN-RXN)
   enzyme: farnesyl diphosphate synthase, encoded by TuG1812G0100004098.01, TuG1812S0002936500.01, TuG1812G0300003016.01
   follows step 1

Genes (6): TuG1812G0200002440.01, TuG1812G0200003415.01, TuG1812G0100002997.01, TuG1812S0002936500.01, TuG1812G0100004098.01, TuG1812G0300003016.01

Identifier: PWY-5123
Synonyms: FPP biosynthesis
Pathway class: All-Trans-Farnesyl-PP-Biosynthesis
Part of: superpathway of geranylgeranyldiphosphate biosynthesis I (via mevalonate); superpathway of geranylgeranyl diphosphate biosynthesis II (via MEP)
Linked pathways: prenyl diphosphate -> methylerythritol phosphate pathway I
Evidence in the reference record: experimental

Summary (from the reference record of this pathway):
General Information: Farnesyl pyrophosphate (FPP) is a crucial compound involved in the biosynthesis of a variety of terpenoids including sesquiterpenoids and sterols. Moreover, FPP is also used in posttranslational modifications of proteins (farnesylation) which is believed to act as a membrane attachment device. The biosynthesis of FPP is largely thought to occur in the cytosol where sesquiterpenoids and sterols are produced. This cytosolic FPP is synthesized from the condensation of DMAPP (dimethylallyl pyrophosphate) and two molecules of IPP (isopentenyl pyrophosphate) originating from the mevalonate pathway I [PMID 16179482, 11289612]. However, FPP is also found in other plant organelles (plastids and mitochondria [PMID 14630967, 16179482]) where IPP and DMAPP may also originate from the methylerythritol phosphate pathway I instead of the mevalonate pathway. The synthesis of FPP is the result of two head-to-tail condensation reactions: first GPP (geranyl pyrophosphate) is formed from the condensation of DMAPP and IPP; another IPP molecule is then added to form FPP.
